EMBL GEMs Rubrivivax gelatinosus IL144: Glycine, serine and threonine metabolism
Organism: Rubrivivax gelatinosus IL144
4 reactions and 3 genes.
The model file names no subsystems; reactions are grouped by the subsystem or pathway that their identifiers have in BiGG, VMH, KEGG or MetaCyc, so a group may be only a fragment of its pathway.

1. Betaine-aldehyde dehydrogenase (BETALDHx), EC 1.2.1.8
   Betaine aldehyde + H2O + NAD+ → Glycine betaine + 2 H+ + NADH  (cytosol)

2. L-cysteine (CYS), EC 4.2.1.22
   Hydrogen sulfide + L-Serine → L-Cysteine + H2O  (cytosol)
   Genes: WP_014428212.1

3. Glycine-cleavage complex (GCCa), EC 1.4.4.2
   Glycine + H+ + Lipoylprotein → CO2 + S Aminomethyldihydrolipoylprotein  (cytosol)
   Genes: WP_014427803.1

4. SER AL (SER_AL), EC 4.3.1.19
   L-Serine → H+ + Pyruvate + Ammonia  (cytosol)
   Genes: WP_014427023.1